TCA cycle in Chenggangzhangella methanolivorans CHL1

Genome GCF_019797865.1 (Alphaproteobacteria); 11 of 16 orthologous groups present.

- GltA, Citrate synthase (COG0372; EC 2.3.3.16): K6K41_RS23520 (WP_261405826.1, 416 aa)
  oxaloacetate + acetyl-CoA + H2O = citrate + CoA + H(+)
- Icd, Isocitrate dehydrogenase (COG0538; EC 1.1.1.42): K6K41_RS05160 (WP_261404178.1, 403 aa)
  D-threo-isocitrate + NADP(+) = 2-oxoglutarate + CO2 + NADPH
- LeuB, Isocitrate dehydrogenase (COG0473; EC 1.1.1.42): K6K41_RS11580 (WP_261405167.1, 371 aa), K6K41_RS29080 (WP_261403406.1, 357 aa)
  D-threo-isocitrate + NADP(+) = 2-oxoglutarate + CO2 + NADPH
- SucA, 2-oxoglutarate dehydrogenase complex, dehydrogenase (E1) component (COG0567; EC 1.2.4.2): K6K41_RS15690 (WP_261401299.1, 983 aa)
  N(6)-[(R)-lipoyl]-L-lysyl-[protein] + 2-oxoglutarate + H(+) = N(6)-[(R)-S(8)-succinyldihydrolipoyl]-L-lysyl-[protein] + CO2
- SucD, Succinyl-CoA synthetase, alpha subunit (COG0074; EC 6.2.1.5): K6K41_RS15685 (WP_261401298.1, 294 aa), K6K41_RS15890 (WP_261401329.1, 299 aa), K6K41_RS26665 (WP_261403040.1, 293 aa)
  succinate + ATP + CoA = succinyl-CoA + ADP + phosphate
- SucC, Succinyl-CoA synthetase, beta subunit (COG0045; EC 6.2.1.5): K6K41_RS15680 (WP_261401297.1, 392 aa), K6K41_RS15885 (WP_261401328.1, 449 aa), K6K41_RS26660 (WP_261403039.1, 390 aa)
  succinate + ATP + CoA = succinyl-CoA + ADP + phosphate
- SdhA, Succinate dehydrogenase, flavoprotein subunit (COG1053; EC 1.3.5.1): K6K41_RS14545 (WP_261401126.1, 612 aa)
  a quinone + succinate = fumarate + a quinol
- SdhB/FrdB, Succinate dehydrogenase, Fe-S protein subunit (COG0479; EC 1.3.5.1): K6K41_RS14535 (WP_261405614.1, 261 aa)
  a quinone + succinate = fumarate + a quinol
- TtdA, Fumarate hydratase class I, N-terminal domain (COG1951; EC 4.2.1.2): K6K41_RS03840 (WP_261403975.1, 498 aa)
  (S)-malate = fumarate + H2O
- FumA, Fumarate hydratase class I, C-terminal domain (COG1838; EC 4.2.1.2): K6K41_RS03840 (WP_261403975.1, 498 aa)
  (S)-malate = fumarate + H2O
- AllD, Malate dehydrogenase (COG2055; EC 1.1.1.37): K6K41_RS05080 (WP_261404162.1, 333 aa), K6K41_RS17540 (WP_315855050.1, 271 aa), K6K41_RS29600 (WP_315855232.1, 67 aa)
  (S)-malate + NAD(+) = oxaloacetate + NADH + H(+)
Not found in this genome: AcnA (COG1048), AcnB (COG1049), IcdM (COG2838), FumC (COG0114), Mdh (COG0039)
